Organism: Winogradskyella epiphytica. Proteins placed by automatic annotation (unreviewed entries).

Sub-pathway: 2-amino-4-hydroxy-6-hydroxymethyl-7,8-dihydropteridine diphosphate from 7,8-dihydroneopterin triphosphate
Step 3 of 4: dihydroneopterin aldolase (EC 4.1.2.25). Genes: DFQ11_101751 (A0A2V4XML5)
  7,8-dihydroneopterin = 6-hydroxymethyl-7,8-dihydropterin + glycolaldehyde [RHEA:10540]

Sub-pathway: 7,8-dihydrofolate from 2-amino-4-hydroxy-6-hydroxymethyl-7,8-dihydropteridine diphosphate and 4-aminobenzoate
Step 1 of 2: dihydropteroate synthase (EC 2.5.1.15). Genes: DFQ11_10931 (A0A2V4XBT3)
  (7,8-dihydropterin-6-yl)methyl diphosphate + 4-aminobenzoate = 7,8-dihydropteroate + diphosphate [RHEA:19949]

Not placed at a step:
Other members. Genes: DFQ11_10471 (A0A2V4XDN2), DFQ11_10428 (A0A2V4XDX6)

Pathway: tetrahydrofolate biosynthesis (cofactor biosynthesis) in Winogradskyella epiphytica.
